Organism: Beta vulgaris subsp. vulgaris
Source: MapMan bin assignment (MapMan store resource 534)

Genes assigned to this bin (2):
- bv5_103120_gesq
- bv5_119930_kayh

MapMan bin: Phytohormone action > ethylene > biosynthesis > substrate adaptor of regulatory CUL3-BTB ubiquitin ligase (ETO)
Identifier: 11.5.1.3
Parent bin: Phytohormone action > ethylene > biosynthesis
